Aromatic Compounds Degradation, B Ketoadipate pathway in Caballeronia sordidicola
Subsystem of EMBL GEMs Caballeronia sordidicola, a genome-scale metabolic model of Caballeronia sordidicola. It holds 6 reactions and 7 genes.
The model file names no subsystems; reactions are grouped by the subsystem or pathway that their identifiers have in BiGG, VMH, KEGG or MetaCyc, so a group may be only a fragment of its pathway.

reaction | equation | compartment | EC | gene rule | PMID
Dehydroshikimate dehydratase | 3-Dehydroshikimate → H2O + 3,4-Dihydroxybenzoate | cytosol | 4.2.1.118 | WP_060819616.1 | -
Protocatechuate 3 4 dioxygenase | O2 + 3,4-Dihydroxybenzoate → 2 H+ + Cis,cis-Butadiene-1,2,4-tricarboxylate | cytosol | 1.13.11.3 | - | -
MUCCY kt | H+ + Cis,cis-Butadiene-1,2,4-tricarboxylate → 4-Carboxymuconolactone | cytosol | 5.5.1.2 | WP_060858156.1 | -
4CMLCL kt | H+ + 4-Carboxymuconolactone → CO2 + 5-Oxo-4,5-dihydrofuran-2-acetate | cytosol | 4.1.1.44 | WP_060856565.1 | -
3-oxoadipate enol-lactone hydrolase | H2O + 5-Oxo-4,5-dihydrofuran-2-acetate → H+ + 3-Oxoadipate | cytosol | 3.1.1.24 | WP_060816648.1 or WP_060856768.1 | -
3-oxoadipate CoA-transferase | Succinyl-CoA + 3-Oxoadipate → 3-Oxoadipyl-CoA + Succinate | cytosol | 2.8.3.6 | WP_060819031.1 and WP_060819032.1 | -

Genes: WP_060819031.1, WP_060819032.1, WP_060856565.1, WP_060819616.1, WP_060858156.1, WP_060816648.1, WP_060856768.1